Organism: Candidatus Protochlamydia naegleriophila. Proteins placed by automatic annotation (unreviewed entries).

Sub-pathway: L-homoserine from L-aspartate
Step 1 of 3: aspartate kinase (EC 2.7.2.4). Genes: lysC (PNK_1360, A0A0U5JCY6)
  L-aspartate + ATP = 4-phospho-L-aspartate + ADP [RHEA:23776]

Pathway: L-methionine biosynthesis via de novo pathway (amino-acid biosynthesis) in Candidatus Protochlamydia naegleriophila.
